IMP biosynthesis via de novo pathway in Brachybacterium avium

Class: Purine metabolism. Proteins placed by automatic annotation (unreviewed entries).

Sub-pathway: IMP from 5-formamido-1-(5-phospho-D-ribosyl)imidazole-4-carboxamide
Step 1 of 1: IMP cyclohydrolase (EC 3.5.4.10); phosphoribosylaminoimidazolecarboxamide formyltransferase (EC 2.1.2.3). Genes: purH (CFK39_04440, A0A220UBB4)
  IMP + H2O = 5-formamido-1-(5-phospho-D-ribosyl)imidazole-4-carboxamide [RHEA:18445]
  (6R)-10-formyltetrahydrofolate + 5-amino-1-(5-phospho-beta-D-ribosyl)imidazole-4-carboxamide = 5-formamido-1-(5-phospho-D-ribosyl)imidazole-4-carboxamide + (6S)-5,6,7,8-tetrahydrofolate [RHEA:22192]

Sub-pathway: N(1)-(5-phospho-D-ribosyl)glycinamide from 5-phospho-alpha-D-ribose 1-diphosphate
Step 1 of 2: amidophosphoribosyltransferase (EC 2.4.2.14). Genes: purF (CFK39_12500, A0A220UEG2)
  5-phospho-beta-D-ribosylamine + L-glutamate + diphosphate = 5-phospho-alpha-D-ribose 1-diphosphate + L-glutamine + H2O [RHEA:14905]
Step 2 of 2: phosphoribosylamine--glycine ligase (EC 6.3.4.13). Genes: purD (CFK39_04025, A0A220UFN2)
  5-phospho-beta-D-ribosylamine + glycine + ATP = N(1)-(5-phospho-beta-D-ribosyl)glycinamide + ADP + phosphate + H(+) [RHEA:17453]

Sub-pathway: N(2)-formyl-N(1)-(5-phospho-D-ribosyl)glycinamide from N(1)-(5-phospho-D-ribosyl)glycinamide (10-formyl THF route)
Step 1 of 1: phosphoribosylglycinamide formyltransferase 1 (EC 2.1.2.2). Genes: purN (CFK39_04445, A0A220UGI3)
  N(1)-(5-phospho-beta-D-ribosyl)glycinamide + (6R)-10-formyltetrahydrofolate = N(2)-formyl-N(1)-(5-phospho-beta-D-ribosyl)glycinamide + (6S)-5,6,7,8-tetrahydrofolate + H(+) [RHEA:15053]

Sub-pathway: 5-amino-1-(5-phospho-D-ribosyl)imidazole from N(2)-formyl-N(1)-(5-phospho-D-ribosyl)glycinamide
Step 1 of 2: phosphoribosylformylglycinamidine synthase (EC 6.3.5.3). Genes: purS (CFK39_04055, A0A220UA42)
  N(2)-formyl-N(1)-(5-phospho-beta-D-ribosyl)glycinamide + L-glutamine + ATP + H2O = 2-formamido-N(1)-(5-O-phospho-beta-D-ribosyl)acetamidine + L-glutamate + ADP + phosphate + H(+) [RHEA:17129]
Step 1 of 2: phosphoribosylformylglycinamidine synthase (EC 6.3.5.3); glutaminase (EC 3.5.1.2). Genes: purQ (CFK39_04060, A0A220UAU2)
  N(2)-formyl-N(1)-(5-phospho-beta-D-ribosyl)glycinamide + L-glutamine + ATP + H2O = 2-formamido-N(1)-(5-O-phospho-beta-D-ribosyl)acetamidine + L-glutamate + ADP + phosphate + H(+) [RHEA:17129]
  L-glutamine + H2O = L-glutamate + NH4(+) [RHEA:15889]
Step 2 of 2: phosphoribosylformylglycinamidine cyclo-ligase (EC 6.3.3.1). Genes: purM (CFK39_12505, A0A220UF06)
  2-formamido-N(1)-(5-O-phospho-beta-D-ribosyl)acetamidine + ATP = 5-amino-1-(5-phospho-beta-D-ribosyl)imidazole + ADP + phosphate + H(+) [RHEA:23032]

Sub-pathway: 5-amino-1-(5-phospho-D-ribosyl)imidazole-4-carboxylate from 5-amino-1-(5-phospho-D-ribosyl)imidazole (N5-CAIR route)
Step 1 of 2: 5-(carboxyamino)imidazole ribonucleotide synthase (EC 6.3.4.18). Genes: purK (CFK39_02890, A0A220UB77)
  5-amino-1-(5-phospho-beta-D-ribosyl)imidazole + hydrogencarbonate + ATP = 5-carboxyamino-1-(5-phospho-D-ribosyl)imidazole + ADP + phosphate + 2 H(+) [RHEA:19317]
Step 2 of 2: 5-(carboxyamino)imidazole ribonucleotide mutase (EC 5.4.99.18). Genes: purE (CFK39_02885, A0A220UAE4)
  5-carboxyamino-1-(5-phospho-D-ribosyl)imidazole + H(+) = 5-amino-1-(5-phospho-D-ribosyl)imidazole-4-carboxylate [RHEA:13193]

Sub-pathway: 5-amino-1-(5-phospho-D-ribosyl)imidazole-4-carboxamide from 5-amino-1-(5-phospho-D-ribosyl)imidazole-4-carboxylate
Step 1 of 2: phosphoribosylaminoimidazolesuccinocarboxamide synthase (EC 6.3.2.6). Genes: purC (CFK39_04030, A0A220UB39)
  5-amino-1-(5-phospho-D-ribosyl)imidazole-4-carboxylate + L-aspartate + ATP = (2S)-2-[5-amino-1-(5-phospho-beta-D-ribosyl)imidazole-4-carboxamido]succinate + ADP + phosphate + 2 H(+) [RHEA:22628]
